Glutathione metabolism in Phaetusa simplex

Class: Sulfur metabolism. Proteins placed by automatic annotation (unreviewed entries).

Member: glutathione gamma-glutamate hydrolase (EC 3.4.19.13); gamma-glutamyltransferase (EC 2.3.2.2). Genes: Ggt1 (PHASIM_R04307, A0A7L4AN14)
  an S-substituted glutathione + H2O = an S-substituted L-cysteinylglycine + L-glutamate [RHEA:59468]
  an N-terminal (5-L-glutamyl)-[peptide] + an alpha-amino acid = 5-L-glutamyl amino acid + an N-terminal L-alpha-aminoacyl-[peptide] [RHEA:23904]
  glutathione + H2O = L-cysteinylglycine + L-glutamate [RHEA:28807]
Member: glutathione gamma-glutamate hydrolase (EC 3.4.19.13); gamma-glutamyltransferase (EC 2.3.2.2); leukotriene-C4 hydrolase (EC 3.4.19.14). Genes: Ggt5 (PHASIM_R00109, A0A7L4AQ64)
  an S-substituted glutathione + H2O = an S-substituted L-cysteinylglycine + L-glutamate [RHEA:59468]
  an N-terminal (5-L-glutamyl)-[peptide] + an alpha-amino acid = 5-L-glutamyl amino acid + an N-terminal L-alpha-aminoacyl-[peptide] [RHEA:23904]
  glutathione + H2O = L-cysteinylglycine + L-glutamate [RHEA:28807]
  leukotriene C4 + H2O = leukotriene D4 + L-glutamate [RHEA:31563]
  S-[(2E,6E,10E)-geranylgeranyl]-L-glutathione + H2O = S-[(2E,6E,10E)-geranylgeranyl]-L-cysteinylglycine + L-glutamate [RHEA:65120]
